Protein lipoylation via exogenous pathway in Melopsittacus undulatus

Class: Protein modification. Proteins placed by automatic annotation (unreviewed entries).

Sub-pathway: protein N(6)-(lipoyl)lysine from lipoate
Step 2 of 2: lipoyl amidotransferase (EC 2.3.1.200). Genes: LIPT1 (A0A8C6IKC7)
  N(6)-[(R)-lipoyl]-L-lysyl-[glycine-cleavage complex H protein] + L-lysyl-[lipoyl-carrier protein] = L-lysyl-[glycine-cleavage complex H protein] + N(6)-[(R)-lipoyl]-L-lysyl-[lipoyl-carrier protein] [RHEA:16413]
  (R)-lipoyl-5'-AMP + L-lysyl-[lipoyl-carrier protein] = N(6)-[(R)-lipoyl]-L-lysyl-[lipoyl-carrier protein] + AMP + 2 H(+) [RHEA:20473]
